NAD(+) biosynthesis in Phytophthora infestans

Class: Cofactor biosynthesis. Proteins placed by automatic annotation (unreviewed entries).

Sub-pathway: NAD(+) from deamido-NAD(+) (L-Gln route)
Step 1 of 1: NAD(+) synthase (glutamine-hydrolyzing) (EC 6.3.5.1). Genes: GN244_ATG05502 (A0A833T962)
  deamido-NAD(+) + L-glutamine + ATP + H2O = L-glutamate + AMP + diphosphate + NAD(+) + H(+) [RHEA:24384]

Sub-pathway: iminoaspartate from L-aspartate (oxidase route)
Step 1 of 1: L-aspartate oxidase (EC 1.4.3.16). Genes: GN244_ATG06316 (A0A833SI58), GN244_ATG20925 (A0A833SI86)
  L-aspartate + O2 = iminosuccinate + H2O2 [RHEA:25876]

Sub-pathway: nicotinate D-ribonucleotide from nicotinate
Step 1 of 1: nicotinate phosphoribosyltransferase (EC 6.3.4.21). Genes: GN244_ATG17052 (A0A833W6Y7)
  5-phospho-alpha-D-ribose 1-diphosphate + nicotinate + ATP + H2O = nicotinate beta-D-ribonucleotide + ADP + phosphate + diphosphate [RHEA:36163]

Sub-pathway: quinolinate from iminoaspartate
Step 1 of 1: quinolinate synthase (EC 2.5.1.72). Genes: GN244_ATG01942 (A0A833T1K8)
  iminosuccinate + dihydroxyacetone phosphate = quinolinate + phosphate + 2 H2O + H(+) [RHEA:25888]

Sub-pathway: nicotinate D-ribonucleotide from quinolinate
Step 1 of 1: nicotinate-nucleotide diphosphorylase (carboxylating) (EC 2.4.2.19). Genes: GN244_ATG06538 (A0A833SHJ7)
  nicotinate beta-D-ribonucleotide + CO2 + diphosphate = quinolinate + 5-phospho-alpha-D-ribose 1-diphosphate + 2 H(+) [RHEA:12733]

Not placed at a step:
Other members. Genes: GN244_ATG05052 (A0A833TLC1)
